Organism: Ampelomyces quisqualis. Proteins placed by automatic annotation (unreviewed entries).

Member: 3-hydroxyisobutyrate dehydrogenase (EC 1.1.1.31). Genes: BDU57DRAFT_512781 (A0A6A5QY64)
  3-hydroxy-2-methylpropanoate + NAD(+) = 2-methyl-3-oxopropanoate + NADH + H(+) [RHEA:17681]

Pathway: L-valine degradation (amino-acid degradation) in Ampelomyces quisqualis.
